# Redox homeostasis > ascorbate-based redox regulation > ascorbate metabolism > ascorbate transporter

Organism: Panicum hallii
Source: MapMan bin assignment (PLAZA 5.0)

Genes assigned to this bin (3):
- Pahal.2G134400
- Pahal.5G283600
- Pahal.5G409400

Identifier: 10.5.6.3
Parent bin: Redox homeostasis > ascorbate-based redox regulation > ascorbate metabolism
